Organism: Arachis ipaensis
Source: PlantRegMap
Method: promoter motif matches that lie in conserved elements or pass the FunTFBS conservation filter

Targets with a functional binding site (FunTFBS) (21):
Araip.1QC5L, Araip.3X8WE, Araip.54C4F, Araip.7L2CP, Araip.D5YEI, Araip.G1NV7, Araip.HCM3G, Araip.HG4BM, Araip.HYD0N, Araip.I4PRZ, Araip.IVG5H, Araip.M91DZ, Araip.Q0T8K, Araip.QN693, Araip.RDQ7T, Araip.T5GZ8, Araip.TRA6D, Araip.UZ1JB, Araip.X8TMK, Araip.XC60F, Araip.ZSW6F

Targets with a motif in a conserved element (103):
Araip.C2Y44, Araip.3SJ67, Araip.NC682, Araip.0KB3T, Araip.HC6A2, Araip.WP0UJ, Araip.46DGX, Araip.BC8Z8, Araip.BEB3B, Araip.WG7BV, Araip.Q4U1F, Araip.I71R5, Araip.DQ3ET, Araip.GCD94, Araip.Z1UJ0, Araip.A24MN, Araip.YYM8X, Araip.KJ84C, Araip.066L2, Araip.H9PHT, Araip.S5IN3, Araip.XJU6V, Araip.94ZAB, Araip.NVW8J, Araip.MF1JT,
Araip.B8R9D, Araip.SS1UW, Araip.7095E, Araip.Z4U41, Araip.U1GC4, Araip.ZPY1F, Araip.ZSB2V, Araip.LP6IV, Araip.Y3ELL, Araip.4F0XB, Araip.IWK17, Araip.H8ABA, Araip.QV7I6, Araip.6J3RJ, Araip.LB2IX, Araip.02980, Araip.P42EJ, Araip.I8ABE, Araip.D2KTP, Araip.3J4UV, Araip.NH7FL, Araip.W0XTB, Araip.TH1U5, Araip.7P91S, Araip.03HSL,
Araip.PIX7S, Araip.L8AEG, Araip.1EI48, Araip.S3UW2, Araip.SZ2AK, Araip.HC4VG, Araip.X44C7, Araip.562HR, Araip.W36DI, Araip.4FI3B, Araip.WGD9I, Araip.G32UC, Araip.JE2NP, Araip.QI56S, Araip.A1X3R, Araip.NA7L3, Araip.R3Q1P, Araip.TL0PL, Araip.NQ88K, Araip.01ZK6, Araip.U1GUY, Araip.TQ6WC, Araip.45TAK, Araip.T4ZN6, Araip.67KVG,
Araip.P2CK0, Araip.4RU0F, Araip.G95G3, Araip.Z39M8, Araip.M22K3, Araip.K557K, Araip.G0HUE, Araip.IQ2QT, Araip.T6MF5, Araip.Y7AFG, Araip.4A4BU, Araip.RCC8J, Araip.HU03Y, Araip.ZVT8T, Araip.0S5VX, Araip.8ES8W, Araip.MWQ9H, Araip.6Q6H8, Araip.LI4UB, Araip.QR5SQ, Araip.HI36M, Araip.ZJI7H, Araip.VPC0H, Araip.E8KHR, Araip.VSW8B,
Araip.J71RM, Araip.KT2BQ, Araip.4Y1WH

Regulon: Araip.CFK5T targets
